L-tryptophan biosynthesis in Streptomyces triticiradicis

Class: Amino-acid biosynthesis. Proteins placed by automatic annotation (unreviewed entries).

Sub-pathway: L-tryptophan from chorismate
Step 1 of 5: anthranilate synthase (EC 4.1.3.27). Genes: trpE (F8144_14770, A0A7J5DHH5)
  chorismate + L-glutamine = anthranilate + pyruvate + L-glutamate + H(+) [RHEA:21732]
Step 2 of 5: anthranilate phosphoribosyltransferase (EC 2.4.2.18). Genes: trpD (F8144_14215, A0A7J5DH84)
  N-(5-phospho-beta-D-ribosyl)anthranilate + diphosphate = 5-phospho-alpha-D-ribose 1-diphosphate + anthranilate [RHEA:11768]
Step 3 of 5: phosphoribosylanthranilate isomerase (EC 5.3.1.24); 1-(5-phosphoribosyl)-5-[(5-phosphoribosylamino)methylideneamino]imidazole-4-carboxamide isomerase (EC 5.3.1.16). Genes: priA (F8144_14720, A0A7J5DHF3)
  N-(5-phospho-beta-D-ribosyl)anthranilate = 1-(2-carboxyphenylamino)-1-deoxy-D-ribulose 5-phosphate [RHEA:21540]
  1-(5-phospho-beta-D-ribosyl)-5-[(5-phospho-beta-D-ribosylamino)methylideneamino]imidazole-4-carboxamide = 5-[(5-phospho-1-deoxy-D-ribulos-1-ylimino)methylamino]-1-(5-phospho-beta-D-ribosyl)imidazole-4-carboxamide [RHEA:15469]
Step 4 of 5: indole-3-glycerol-phosphate synthase (EC 4.1.1.48). Genes: trpC (F8144_14790, A0A7J5DHH2)
  1-(2-carboxyphenylamino)-1-deoxy-D-ribulose 5-phosphate + H(+) = (1S,2R)-1-C-(indol-3-yl)glycerol 3-phosphate + CO2 + H2O [RHEA:23476]
Step 5 of 5: tryptophan synthase (EC 4.2.1.20). Genes: trpB (F8144_14800, A0A7J5DHG9), trpA (F8144_14805, A0A7J5DHQ0)
  (1S,2R)-1-C-(indol-3-yl)glycerol 3-phosphate + L-serine = D-glyceraldehyde 3-phosphate + L-tryptophan + H2O [RHEA:10532]
